# Vancomycin resistance - Gamma proteobacterium HdN1
KEGG pathway gpb01502
Organism: Gamma proteobacterium HdN1 (Prokaryotes > Bacteria > other Gammaproteobacteria > unclassified Gammaproteobacteria)
Projected from a reference pathway through KEGG orthologs, so not all of it need apply to this organism.
Class: Human Diseases > Drug resistance: antimicrobial

## Genes
ddlA (HDN1F_09880): D-alanine-D-alanine ligase [K01921; EC 6.3.2.4]
dadX (HDN1F_24020): Alanine racemase, catabolic [K01775; EC 5.1.1.1]
mraY (HDN1F_06690): Phospho-N-acetylmuramoyl-pentapeptide-transferase [K01000; EC 2.7.8.13]
murG (HDN1F_06720): UDP-N-acetylglucosamine-N-acetylmuramyl-(pentapeptide) pyrophosphoryl-undecaprenol N-acetylglucosamine transferase [K02563; EC 2.4.1.227]
